# Fatty acid degradation - Rufibacter tibetensis
KEGG pathway rti00071
Organism: Rufibacter tibetensis (Prokaryotes > Bacteria > Bacteroidota > Rufibacter)
Projected from a reference pathway through KEGG orthologs, so not all of it need apply to this organism.
Class: Metabolism > Lipid metabolism

## Reactions
(S)-3-Hydroxyhexadecanoyl-CoA <=> 3-Oxopalmitoyl-CoA. (S)-3-Hydroxyhexadecanoyl-CoA + NAD+ <=> 3-Oxopalmitoyl-CoA + NADH + H+ (R04737, EC 1.1.1.35). Catalysed by 3-hydroxyacyl-CoA dehydrogenase: DC20_10115.
3-Oxopalmitoyl-CoA <=> Tetradecanoyl-CoA + Acetyl-CoA. Tetradecanoyl-CoA + Acetyl-CoA <=> CoA + 3-Oxopalmitoyl-CoA (R03991, EC 2.3.1.16). Catalysed by acetyl-CoA acyltransferase: DC20_10125.
(S)-3-Hydroxytetradecanoyl-CoA <=> 3-Oxotetradecanoyl-CoA. (S)-3-Hydroxytetradecanoyl-CoA + NAD+ <=> 3-Oxotetradecanoyl-CoA + NADH (R04739, EC 1.1.1.35). Catalysed by 3-hydroxyacyl-CoA dehydrogenase: DC20_10115.
3-Oxotetradecanoyl-CoA <=> Lauroyl-CoA + Acetyl-CoA. Lauroyl-CoA + Acetyl-CoA <=> CoA + 3-Oxotetradecanoyl-CoA (R03858, EC 2.3.1.16). Catalysed by acetyl-CoA acyltransferase: DC20_10125.
(S)-3-Hydroxydodecanoyl-CoA <=> 3-Oxododecanoyl-CoA. (S)-3-Hydroxydodecanoyl-CoA + NAD+ <=> 3-Oxododecanoyl-CoA + NADH + H+ (R04741, EC 1.1.1.35). Catalysed by 3-hydroxyacyl-CoA dehydrogenase: DC20_10115.
3-Oxododecanoyl-CoA <=> Decanoyl-CoA + Acetyl-CoA. Decanoyl-CoA + Acetyl-CoA <=> CoA + 3-Oxododecanoyl-CoA (R04742, EC 2.3.1.16). Catalysed by acetyl-CoA acyltransferase: DC20_10125.
(S)-Hydroxydecanoyl-CoA <=> 3-Oxodecanoyl-CoA. (S)-Hydroxydecanoyl-CoA + NAD+ <=> 3-Oxodecanoyl-CoA + NADH + H+ (R04743, EC 1.1.1.35). Catalysed by 3-hydroxyacyl-CoA dehydrogenase: DC20_10115.
3-Oxodecanoyl-CoA <=> Octanoyl-CoA + Acetyl-CoA. Octanoyl-CoA + Acetyl-CoA <=> CoA + 3-Oxodecanoyl-CoA (R03778, EC 2.3.1.16). Catalysed by acetyl-CoA acyltransferase: DC20_10125.
(S)-3-Hydroxyoctanoyl-CoA <=> 3-Oxooctanoyl-CoA. (S)-3-Hydroxyoctanoyl-CoA + NAD+ <=> 3-Oxooctanoyl-CoA + NADH + H+ (R04745, EC 1.1.1.35). Catalysed by 3-hydroxyacyl-CoA dehydrogenase: DC20_10115.
3-Oxooctanoyl-CoA <=> Hexanoyl-CoA + Acetyl-CoA. Hexanoyl-CoA + Acetyl-CoA <=> CoA + 3-Oxooctanoyl-CoA (R04747, EC 2.3.1.16). Catalysed by acetyl-CoA acyltransferase: DC20_10125.
(S)-Hydroxyhexanoyl-CoA <=> 3-Oxohexanoyl-CoA. (S)-Hydroxyhexanoyl-CoA + NAD+ <=> 3-Oxohexanoyl-CoA + NADH + H+ (R04748, EC 1.1.1.35). Catalysed by 3-hydroxyacyl-CoA dehydrogenase: DC20_10115.
3-Oxohexanoyl-CoA <=> Butanoyl-CoA + Acetyl-CoA. Acetyl-CoA + Butanoyl-CoA <=> CoA + 3-Oxohexanoyl-CoA (R01177, EC 2.3.1.16, 2.3.1.9). Catalysed by acetyl-CoA C-acetyltransferase: DC20_21000; acetyl-CoA acyltransferase: DC20_10125.
(S)-3-Hydroxybutanoyl-CoA <=> Acetoacetyl-CoA. (S)-3-Hydroxybutanoyl-CoA + NAD+ <=> Acetoacetyl-CoA + NADH + H+ (R01975, EC 1.1.1.35). Catalysed by 3-hydroxyacyl-CoA dehydrogenase: DC20_10115.
Acetoacetyl-CoA <=> Acetyl-CoA. 2 Acetyl-CoA <=> CoA + Acetoacetyl-CoA (R00238, EC 2.3.1.16, 2.3.1.9). Catalysed by acetyl-CoA C-acetyltransferase: DC20_21000; acetyl-CoA acyltransferase: DC20_10125.
Hexadecanoic acid <=> Palmitoyl-CoA. ATP + Hexadecanoic acid + CoA <=> AMP + Palmitoyl-CoA + Diphosphate (R01280, EC 6.2.1.3). Catalysed by long-chain-fatty-acid---CoA ligase: DC20_10105.
Glutaryl-CoA => Crotonoyl-CoA. Glutaryl-CoA + FAD <=> FADH2 + Crotonoyl-CoA + CO2 (R02487, EC 1.3.8.6). Catalysed by glutaryl-CoA dehydrogenase: DC20_12690.
Aldehyde <=> Fatty acid. Aldehyde + NAD+ + H2O <=> Fatty acid + NADH + H+ (R00631, EC 1.2.1.3). Catalysed by aldehyde dehydrogenase (NAD+): DC20_10935.

## Modules complete in this genome
beta-Oxidation, acyl-CoA synthesis (M00086)
